Organism: Planctopirus hydrillae. Proteins placed by automatic annotation (unreviewed entries).

Sub-pathway: 5-aminolevulinate from L-glutamyl-tRNA(Glu)
Step 1 of 2: glutamyl-tRNA reductase (EC 1.2.1.70). Genes: hemA (A6X21_13125, A0A1C3E5U5)
  (S)-4-amino-5-oxopentanoate + tRNA(Glu) + NADP(+) = L-glutamyl-tRNA(Glu) + NADPH + H(+) [RHEA:12344]
Step 2 of 2: glutamate-1-semialdehyde 2,1-aminomutase (EC 5.4.3.8). Genes: hemL (A6X21_17635, A0A1C3ELX4)
  (S)-4-amino-5-oxopentanoate = 5-aminolevulinate [RHEA:14265]

Sub-pathway: coproporphyrinogen-III from 5-aminolevulinate
Step 1 of 4: porphobilinogen synthase (EC 4.2.1.24). Genes: A6X21_08825 (A0A1C3E805)
  2 5-aminolevulinate = porphobilinogen + 2 H2O + H(+) [RHEA:24064]
Step 4 of 4: uroporphyrinogen decarboxylase (EC 4.1.1.37). Genes: hemE (A6X21_13645, A0A1C3E4J5)
  uroporphyrinogen III + 4 H(+) = coproporphyrinogen III + 4 CO2 [RHEA:19865]

Pathway: protoporphyrin-IX biosynthesis (porphyrin-containing compound metabolism) in Planctopirus hydrillae.
